Carbon fixation in photosynthetic organisms - Trypanosoma brucei brucei
KEGG pathway tbr00710
Organism: Trypanosoma brucei brucei (Eukaryotes > Protists > Euglenozoa > Kinetoplasts)
Derived from the reference map by orthology, which does not show that the pathway is active here.
Class: Metabolism > Energy metabolism

[Reductive pentose phosphate cycle (Calvin cycle) (module M00165, partly present)]
(1) CO2 + D-Ribulose 1,5-bisphosphate => 3-Phospho-D-glycerate. Reaction R00024. No gene is listed for this step.
(2) 3-Phospho-D-glycerate => 3-Phospho-D-glyceroyl phosphate. ATP + 3-Phospho-D-glycerate <=> ADP + 3-Phospho-D-glyceroyl phosphate (R01512, EC 2.7.2.3). Catalysed by phosphoglycerate kinase: PGKC (TB927.1.700), PGKB (TB927.1.710), PGKA (TB927.1.720).
(3) 3-Phospho-D-glyceroyl phosphate => D-Glyceraldehyde 3-phosphate. D-Glyceraldehyde 3-phosphate + Orthophosphate + NAD+ <=> 3-Phospho-D-glyceroyl phosphate + NADH + H+ (R01061, EC 1.2.1.12). Catalysed by glyceraldehyde 3-phosphate dehydrogenase (phosphorylating): Tb09.211.1370, Tb10.6k15.3850, Tb927.6.4280, Tb927.6.4300.
(4) D-Glyceraldehyde 3-phosphate <=> Glycerone phosphate (R01015, EC 5.3.1.1). Catalysed by triosephosphate isomerase (TIM): Tb11.02.3210.
(5) D-Glyceraldehyde 3-phosphate + Glycerone phosphate => D-Fructose 1,6-bisphosphate. D-Fructose 1,6-bisphosphate <=> Glycerone phosphate + D-Glyceraldehyde 3-phosphate (R01068, EC 4.1.2.13). Catalysed by fructose-bisphosphate aldolase, class I: Tb10.70.1370.
(6) D-Fructose 1,6-bisphosphate => D-Fructose 6-phosphate. D-Fructose 1,6-bisphosphate + H2O <=> D-Fructose 6-phosphate + Orthophosphate (R00762, EC 3.1.3.11). Catalysed by fructose-1,6-bisphosphatase I: Tb09.211.0540.
(7) D-Fructose 6-phosphate + D-Glyceraldehyde 3-phosphate <=> D-Erythrose 4-phosphate + D-Xylulose 5-phosphate (R01067, EC 2.2.1.1). Catalysed by transketolase: Tb927.8.6170.
(8) D-Erythrose 4-phosphate + Glycerone phosphate => Sedoheptulose 1,7-bisphosphate. Sedoheptulose 1,7-bisphosphate <=> Glycerone phosphate + D-Erythrose 4-phosphate (R01829, EC 4.1.2.13). Catalysed by fructose-bisphosphate aldolase, class I: Tb10.70.1370.
(9) From the product of step 7: D-Erythrose 4-phosphate + D-Fructose 6-phosphate => Sedoheptulose 7-phosphate + D-Glyceraldehyde 3-phosphate. Sedoheptulose 7-phosphate + D-Glyceraldehyde 3-phosphate <=> D-Erythrose 4-phosphate + D-Fructose 6-phosphate (R08575, EC 2.2.1.2). Catalysed by transaldolase: Tb927.8.5600.
(10) From the product of step 8: Sedoheptulose 1,7-bisphosphate => Sedoheptulose 7-phosphate. Sedoheptulose 1,7-bisphosphate + H2O <=> Sedoheptulose 7-phosphate + Orthophosphate (R01845, EC 3.1.3.37). Catalysed by sedoheptulose-bisphosphatase: Tb927.2.5800.
(11) Sedoheptulose 7-phosphate + D-Glyceraldehyde 3-phosphate <=> D-Ribose 5-phosphate + D-Xylulose 5-phosphate (R01641, EC 2.2.1.1). Catalysed by transketolase: Tb927.8.6170.
(12) D-Ribose 5-phosphate <=> D-Ribulose 5-phosphate (R01056, EC 5.3.1.6). Catalysed by ribose 5-phosphate isomerase B: Tb11.01.0700.
(13) From the product of step 11: D-Xylulose 5-phosphate => D-Ribulose 5-phosphate. D-Ribulose 5-phosphate <=> D-Xylulose 5-phosphate (R01529, EC 5.1.3.1). Catalysed by ribulose-phosphate 3-epimerase: Tb10.389.1530.
(14) D-Ribulose 5-phosphate => D-Ribulose 1,5-bisphosphate. Reaction R01523. No gene is listed for this step.

[C4-dicarboxylic acid cycle, NAD - malic enzyme type (module M00171, partly present)]
(1) Phosphoenolpyruvate => Oxaloacetate. Reaction R00345. No gene is listed for this step.
(2) Oxaloacetate <=> L-Aspartate. L-Aspartate + 2-Oxoglutarate <=> Oxaloacetate + L-Glutamate (R00355, EC 2.6.1.1). Catalysed by aspartate aminotransferase, cytoplasmic: Tb10.70.3710; aspartate aminotransferase, mitochondrial: Tb11.02.2740.
(3) L-Aspartate <=> Oxaloacetate. Reaction R00355 (Tb10.70.3710, Tb11.02.2740), as in step 2 of module M00171.
(4) Oxaloacetate => (S)-Malate. (S)-Malate + NAD+ <=> Oxaloacetate + NADH + H+ (R00342, EC 1.1.1.37). Catalysed by malate dehydrogenase: Tb11.01.3040; malate dehydrogenase: Tb10.61.0980, Tb10.70.5110, Tb10.70.5120.
(5) (S)-Malate => Pyruvate. Reaction R00214. No gene is listed for this step.
(6) Pyruvate <=> L-Alanine. L-Alanine + 2-Oxoglutarate <=> Pyruvate + L-Glutamate (R00258, EC 2.6.1.2). Catalysed by alanine transaminase: TB927.1.3950.
(7) L-Alanine <=> Pyruvate. Reaction R00258 (TB927.1.3950), as in step 6 of module M00171.
(8) Pyruvate => Phosphoenolpyruvate. ATP + Pyruvate + Orthophosphate <=> AMP + Phosphoenolpyruvate + Diphosphate (R00206, EC 2.7.9.1). Catalysed by pyruvate, orthophosphate dikinase: Tb11.02.4150.

[Further reactions]
Oxaloacetate => Phosphoenolpyruvate. ATP + Oxaloacetate <=> ADP + Phosphoenolpyruvate + CO2 (R00341, EC 4.1.1.49). Catalysed by phosphoenolpyruvate carboxykinase (ATP): Tb927.2.4210.

[Compounds on the reference map, across all species]
H2O; CO2; Pyruvate; Oxaloacetate; L-Alanine; L-Aspartate; Phosphoenolpyruvate; D-Fructose 6-phosphate; Glycerone phosphate; D-Ribose 5-phosphate; D-Glyceraldehyde 3-phosphate; (S)-Malate; 3-Phospho-D-glycerate; D-Ribulose 5-phosphate; D-Xylulose 5-phosphate; 3-Phospho-D-glyceroyl phosphate; D-Erythrose 4-phosphate; D-Fructose 1,6-bisphosphate; Sedoheptulose 1,7-bisphosphate; D-Ribulose 1,5-bisphosphate; Sedoheptulose 7-phosphate

[Related pathways]
Glycolysis / Gluconeogenesis; Phenylalanine, tyrosine and tryptophan biosynthesis; Glyoxylate and dicarboxylate metabolism
